Oxidative phosphorylation - Brachybacterium faecium
KEGG pathway bfa00190
Organism: Brachybacterium faecium (Prokaryotes > Bacteria > Actinomycetota > Brachybacterium)
Derived from the reference map by orthology, which does not show that the pathway is active here.
Class: Metabolism > Energy metabolism

## Reactions
Succinate + Quinone => Fumarate + Hydroquinone. Quinone + Succinate <=> Hydroquinone + Fumarate (R02164, EC 1.3.5.1). Catalysed by succinate dehydrogenase flavoprotein subunit: Bfae_21330; succinate dehydrogenase iron-sulfur subunit: Bfae_21340; succinate dehydrogenase cytochrome b subunit: Bfae_21310; succinate dehydrogenase membrane anchor subunit: Bfae_21320.

## Other genes on the map
Bfae_27430: NADH dehydrogenase, FAD-containing subunit [K03885; EC 1.6.5.9]
Bfae_13490: NADH dehydrogenase, FAD-containing subunit [K03885; EC 1.6.5.9]
Bfae_14170: Rieske Fe-S protein [K03890; EC 7.1.1.8]
Bfae_14160: cytochrome b subunit of the bc complex [K03891; EC 7.1.1.8]
Bfae_14180: cytochrome c, mono- and diheme variants family [K03889; EC 7.1.1.8]
Bfae_15280: protoheme IX farnesyltransferase [K02257; EC 2.5.1.141]
Bfae_14140: hypothetical protein [K27109; EC 7.1.1.9]
Bfae_14190: heme/copper-type cytochrome/quinol oxidase, subunit 3 [K02276; EC 7.1.1.9]
Bfae_14130: cytochrome c oxidase, subunit I [K02274; EC 7.1.1.9]
Bfae_14120: cytochrome c oxidase, subunit II [K02275; EC 7.1.1.9]
Bfae_14570: uncharacterized protein required for cytochrome oxidase assembly [K02259; EC 1.17.99.9]
Bfae_18290: cytochrome bd-type quinol oxidase, subunit 1 [K00425; EC 7.1.1.7]
Bfae_18300: cytochrome d oxidase cyd, subunit II [K00426; EC 7.1.1.7]
Bfae_19150: ATP synthase F1 subcomplex alpha subunit [K02111; EC 7.1.2.2, 7.2.2.1]
Bfae_19130: ATP synthase, F1 beta subunit [K02112; EC 7.1.2.2, 7.2.2.1]
Bfae_19140: ATP synthase F1 subcomplex gamma subunit [K02115]
Bfae_19160: ATP synthase, F1 delta subunit [K02113]
Bfae_19120: F0F1-type ATP synthase, epsilon subunit [K02114]
Bfae_19190: F0F1-type ATP synthase, alpha subunit [K02108]
Bfae_19170: ATP synthase F0 subcomplex B subunit [K02109]
Bfae_19180: ATP synthase F0 subcomplex C subunit [K02110]
Bfae_12760: inorganic pyrophosphatase [K01507; EC 3.6.1.1]
Bfae_24090: uncharacterized conserved protein [K22468; EC 2.7.4.34]

## Modules complete in this genome
Succinate dehydrogenase, prokaryotes (M00149)
Cytochrome bc1 complex respiratory unit (M00151)
Cytochrome c oxidase, prokaryotes (M00155)
F-type ATPase, prokaryotes and chloroplasts (M00157)
